Organism: Citrus clementina
Source: MapMan bin assignment (PLAZA 5.0)

Genes assigned to this bin (1):
- LOC18034716 (histone deacetylase 9)

MapMan bin: Chromatin organisation > post-translational histone modification > histone deacetylation > HD1 histone deacetylase family > class-I histone deacetylase activities > HDA9-PWR deacetylation complex > deacetylase component HDA9
Identifier: 12.3.2.1.1.1.1
Parent bin: Chromatin organisation > post-translational histone modification > histone deacetylation > HD1 histone deacetylase family > class-I histone deacetylase activities > HDA9-PWR deacetylation complex
